# Fatty acid biosynthesis - Xanthomonas euroxanthea
KEGG pathway xeu00061
Organism: Xanthomonas euroxanthea (Prokaryotes > Bacteria > other Gammaproteobacteria > Xanthomonas)
The steps and any description are KEGG's general ones. This genome's genes are matched to them by orthology.
Class: Metabolism > Lipid metabolism

[Fatty acid biosynthesis, elongation (module M00083, complete in this genome)]
1) Acetyl-[acyl-carrier protein] + Malonyl-[acyl-carrier protein] => Acetoacetyl-[acp]. Acetyl-[acyl-carrier protein] + Malonyl-[acyl-carrier protein] <=> Acetoacetyl-[acp] + CO2 + Acyl-carrier protein (R04355, EC 2.3.1.179, 2.3.1.41). Catalysed by 3-oxoacyl-[acyl-carrier-protein] synthase I: fabB (XSP_003452), XSP_003867; 3-oxoacyl-[acyl-carrier-protein] synthase II: fabF (XSP_001140).
2) Acetoacetyl-[acp] <=> (3R)-3-Hydroxybutanoyl-[acyl-carrier protein]. (3R)-3-Hydroxybutanoyl-[acyl-carrier protein] + NADP+ <=> Acetoacetyl-[acp] + NADPH + H+ (R04533, EC 1.1.1.100). Catalysed by 3-oxoacyl-[acyl-carrier protein] reductase: XSP_000395, fabG (XSP_001138), XSP_002011, fabG (XSP_003872), XSP_001203.
3) (3R)-3-Hydroxybutanoyl-[acyl-carrier protein] <=> But-2-enoyl-[acyl-carrier protein]. (3R)-3-Hydroxybutanoyl-[acyl-carrier protein] <=> But-2-enoyl-[acyl-carrier protein] + H2O (R04428, EC 4.2.1.59). Catalysed by 3-hydroxyacyl-[acyl-carrier protein] dehydratase / trans-2-decenoyl-[acyl-carrier protein] isomerase: fabA (XSP_003451); 3-hydroxyacyl-[acyl-carrier-protein] dehydratase: fabZ (XSP_001443).
4) But-2-enoyl-[acyl-carrier protein] <=> Butyryl-[acp]. Butyryl-[acp] + NAD+ <=> But-2-enoyl-[acyl-carrier protein] + NADH + H+ (R04429, EC 1.3.1.9). Catalysed by enoyl-[acyl-carrier protein] reductase / trans-2-enoyl-CoA reductase (NAD+): XSP_000123.
5) Butyryl-[acp] + Malonyl-[acyl-carrier protein] => 3-Oxohexanoyl-[acp]. Butyryl-[acp] + Malonyl-[acyl-carrier protein] <=> 3-Oxohexanoyl-[acp] + CO2 + Acyl-carrier protein (R04952, EC 2.3.1.179, 2.3.1.41). Catalysed by 3-oxoacyl-[acyl-carrier-protein] synthase I: fabB, XSP_003867; 3-oxoacyl-[acyl-carrier-protein] synthase II: fabF.
6) 3-Oxohexanoyl-[acp] <=> (3R)-3-Hydroxyhexanoyl-[acyl-carrier protein]. (3R)-3-Hydroxyhexanoyl-[acyl-carrier protein] + NADP+ <=> 3-Oxohexanoyl-[acp] + NADPH + H+ (R04953, EC 1.1.1.100). Catalysed by 3-oxoacyl-[acyl-carrier protein] reductase: XSP_000395, fabG, XSP_002011, XSP_001203.
7) (3R)-3-Hydroxyhexanoyl-[acyl-carrier protein] <=> trans-Hex-2-enoyl-[acp]. (3R)-3-Hydroxyhexanoyl-[acyl-carrier protein] <=> trans-Hex-2-enoyl-[acp] + H2O (R04954, EC 4.2.1.59). Catalysed by 3-hydroxyacyl-[acyl-carrier protein] dehydratase / trans-2-decenoyl-[acyl-carrier protein] isomerase: fabA; 3-hydroxyacyl-[acyl-carrier-protein] dehydratase: fabZ.
8) trans-Hex-2-enoyl-[acp] <=> Hexanoyl-[acp]. Hexanoyl-[acp] + NAD+ <=> trans-Hex-2-enoyl-[acp] + NADH + H+ (R04955, EC 1.3.1.9). Catalysed by enoyl-[acyl-carrier protein] reductase / trans-2-enoyl-CoA reductase (NAD+): XSP_000123.
9) Hexanoyl-[acp] + Malonyl-[acyl-carrier protein] => 3-Oxooctanoyl-[acp]. Hexanoyl-[acp] + Malonyl-[acyl-carrier protein] <=> 3-Oxooctanoyl-[acp] + CO2 + Acyl-carrier protein (R04957, EC 2.3.1.179, 2.3.1.41). Catalysed by 3-oxoacyl-[acyl-carrier-protein] synthase I: fabB, XSP_003867; 3-oxoacyl-[acyl-carrier-protein] synthase II: fabF.
10) 3-Oxooctanoyl-[acp] <=> (3R)-3-Hydroxyoctanoyl-[acyl-carrier protein]. (3R)-3-Hydroxyoctanoyl-[acyl-carrier protein] + NADP+ <=> 3-Oxooctanoyl-[acp] + NADPH + H+ (R04536, EC 1.1.1.100). Catalysed by 3-oxoacyl-[acyl-carrier protein] reductase: XSP_000395, fabG, XSP_002011, XSP_001203.
11) (3R)-3-Hydroxyoctanoyl-[acyl-carrier protein] <=> trans-Oct-2-enoyl-[acp]. (3R)-3-Hydroxyoctanoyl-[acyl-carrier protein] <=> trans-Oct-2-enoyl-[acp] + H2O (R04537, EC 4.2.1.59). Catalysed by 3-hydroxyacyl-[acyl-carrier protein] dehydratase / trans-2-decenoyl-[acyl-carrier protein] isomerase: fabA; 3-hydroxyacyl-[acyl-carrier-protein] dehydratase: fabZ.
12) trans-Oct-2-enoyl-[acp] <=> Octanoyl-[acp]. Octanoyl-[acp] + NAD+ <=> trans-Oct-2-enoyl-[acp] + NADH + H+ (R04958, EC 1.3.1.9). Catalysed by enoyl-[acyl-carrier protein] reductase / trans-2-enoyl-CoA reductase (NAD+): XSP_000123.
13) Octanoyl-[acp] + Malonyl-[acyl-carrier protein] => 3-Oxodecanoyl-[acp]. Octanoyl-[acp] + Malonyl-[acyl-carrier protein] <=> 3-Oxodecanoyl-[acp] + CO2 + Acyl-carrier protein (R04960, EC 2.3.1.179, 2.3.1.41). Catalysed by 3-oxoacyl-[acyl-carrier-protein] synthase I: fabB, XSP_003867; 3-oxoacyl-[acyl-carrier-protein] synthase II: fabF.
14) 3-Oxodecanoyl-[acp] <=> (3R)-3-Hydroxydecanoyl-[acyl-carrier protein]. (3R)-3-Hydroxydecanoyl-[acyl-carrier protein] + NADP+ <=> 3-Oxodecanoyl-[acp] + NADPH (R04534, EC 1.1.1.100). Catalysed by 3-oxoacyl-[acyl-carrier protein] reductase: XSP_000395, fabG, XSP_002011, XSP_001203.
15) (3R)-3-Hydroxydecanoyl-[acyl-carrier protein] <=> trans-Dec-2-enoyl-[acp]. (3R)-3-Hydroxydecanoyl-[acyl-carrier protein] <=> trans-Dec-2-enoyl-[acp] + H2O (R04535, EC 4.2.1.59). Catalysed by 3-hydroxyacyl-[acyl-carrier protein] dehydratase / trans-2-decenoyl-[acyl-carrier protein] isomerase: fabA; 3-hydroxyacyl-[acyl-carrier-protein] dehydratase: fabZ.
16) trans-Dec-2-enoyl-[acp] <=> Decanoyl-[acp]. Decanoyl-[acp] + NAD+ <=> trans-Dec-2-enoyl-[acp] + NADH + H+ (R04961, EC 1.3.1.9). Catalysed by enoyl-[acyl-carrier protein] reductase / trans-2-enoyl-CoA reductase (NAD+): XSP_000123.
17) Decanoyl-[acp] + Malonyl-[acyl-carrier protein] => 3-Oxododecanoyl-[acp]. Decanoyl-[acp] + Malonyl-[acyl-carrier protein] <=> 3-Oxododecanoyl-[acp] + CO2 + Acyl-carrier protein (R04963, EC 2.3.1.179, 2.3.1.41). Catalysed by 3-oxoacyl-[acyl-carrier-protein] synthase I: fabB, XSP_003867; 3-oxoacyl-[acyl-carrier-protein] synthase II: fabF.
18) 3-Oxododecanoyl-[acp] <=> (3R)-3-Hydroxydodecanoyl-[acyl-carrier protein]. (3R)-3-Hydroxydodecanoyl-[acyl-carrier protein] + NADP+ <=> 3-Oxododecanoyl-[acp] + NADPH + H+ (R04964, EC 1.1.1.100). Catalysed by 3-oxoacyl-[acyl-carrier protein] reductase: XSP_000395, fabG, XSP_002011, XSP_001203.
19) (3R)-3-Hydroxydodecanoyl-[acyl-carrier protein] <=> trans-Dodec-2-enoyl-[acp]. (3R)-3-Hydroxydodecanoyl-[acyl-carrier protein] <=> trans-Dodec-2-enoyl-[acp] + H2O (R04965, EC 4.2.1.59). Catalysed by 3-hydroxyacyl-[acyl-carrier protein] dehydratase / trans-2-decenoyl-[acyl-carrier protein] isomerase: fabA; 3-hydroxyacyl-[acyl-carrier-protein] dehydratase: fabZ.
20) trans-Dodec-2-enoyl-[acp] <=> Dodecanoyl-[acyl-carrier protein]. Dodecanoyl-[acyl-carrier protein] + NAD+ <=> trans-Dodec-2-enoyl-[acp] + NADH + H+ (R04724, EC 1.3.1.9). Catalysed by enoyl-[acyl-carrier protein] reductase / trans-2-enoyl-CoA reductase (NAD+): XSP_000123.
21) Dodecanoyl-[acyl-carrier protein] + Malonyl-[acyl-carrier protein] => 3-Oxotetradecanoyl-[acp]. Dodecanoyl-[acyl-carrier protein] + Malonyl-[acyl-carrier protein] <=> 3-Oxotetradecanoyl-[acp] + CO2 + Acyl-carrier protein (R04726, EC 2.3.1.179, 2.3.1.41). Catalysed by 3-oxoacyl-[acyl-carrier-protein] synthase I: fabB, XSP_003867; 3-oxoacyl-[acyl-carrier-protein] synthase II: fabF.
22) 3-Oxotetradecanoyl-[acp] <=> (3R)-3-Hydroxytetradecanoyl-[acyl-carrier protein]. (3R)-3-Hydroxytetradecanoyl-[acyl-carrier protein] + NADP+ <=> 3-Oxotetradecanoyl-[acp] + NADPH + H+ (R04566, EC 1.1.1.100). Catalysed by 3-oxoacyl-[acyl-carrier protein] reductase: XSP_000395, fabG, XSP_002011, XSP_001203.
23) (3R)-3-Hydroxytetradecanoyl-[acyl-carrier protein] <=> trans-Tetradec-2-enoyl-[acp]. (3R)-3-Hydroxytetradecanoyl-[acyl-carrier protein] <=> trans-Tetradec-2-enoyl-[acp] + H2O (R04568, EC 4.2.1.59). Catalysed by 3-hydroxyacyl-[acyl-carrier protein] dehydratase / trans-2-decenoyl-[acyl-carrier protein] isomerase: fabA; 3-hydroxyacyl-[acyl-carrier-protein] dehydratase: fabZ.
24) trans-Tetradec-2-enoyl-[acp] <=> Tetradecanoyl-[acp]. Tetradecanoyl-[acp] + NAD+ <=> trans-Tetradec-2-enoyl-[acp] + NADH + H+ (R04966, EC 1.3.1.9). Catalysed by enoyl-[acyl-carrier protein] reductase / trans-2-enoyl-CoA reductase (NAD+): XSP_000123.
25) Tetradecanoyl-[acp] + Malonyl-[acyl-carrier protein] => 3-Oxohexadecanoyl-[acp]. Tetradecanoyl-[acp] + Malonyl-[acyl-carrier protein] <=> 3-Oxohexadecanoyl-[acp] + CO2 + Acyl-carrier protein (R04968, EC 2.3.1.179, 2.3.1.41). Catalysed by 3-oxoacyl-[acyl-carrier-protein] synthase I: fabB, XSP_003867; 3-oxoacyl-[acyl-carrier-protein] synthase II: fabF.
26) 3-Oxohexadecanoyl-[acp] <=> (3R)-3-Hydroxypalmitoyl-[acyl-carrier protein]. (3R)-3-Hydroxypalmitoyl-[acyl-carrier protein] + NADP+ <=> 3-Oxohexadecanoyl-[acp] + NADPH + H+ (R04543, EC 1.1.1.100). Catalysed by 3-oxoacyl-[acyl-carrier protein] reductase: XSP_000395, fabG, XSP_002011, XSP_001203.
27) (3R)-3-Hydroxypalmitoyl-[acyl-carrier protein] <=> trans-Hexadec-2-enoyl-[acp]. (3R)-3-Hydroxypalmitoyl-[acyl-carrier protein] <=> trans-Hexadec-2-enoyl-[acp] + H2O (R04544, EC 4.2.1.59). Catalysed by 3-hydroxyacyl-[acyl-carrier protein] dehydratase / trans-2-decenoyl-[acyl-carrier protein] isomerase: fabA; 3-hydroxyacyl-[acyl-carrier-protein] dehydratase: fabZ.
28) trans-Hexadec-2-enoyl-[acp] <=> Hexadecanoyl-[acp]. Hexadecanoyl-[acp] + NAD+ <=> trans-Hexadec-2-enoyl-[acp] + NADH + H+ (R04969, EC 1.3.1.9). Catalysed by enoyl-[acyl-carrier protein] reductase / trans-2-enoyl-CoA reductase (NAD+): XSP_000123.

[Fatty acid biosynthesis, initiation (module M00082, complete in this genome)]
1) Acetyl-CoA <=> Malonyl-CoA. ATP + Acetyl-CoA + HCO3- <=> ADP + Orthophosphate + Malonyl-CoA (R00742, EC 6.4.1.2). Catalysed by acetyl-CoA carboxylase, biotin carboxylase subunit: accC (XSP_000524); acetyl-CoA carboxylase carboxyl transferase subunit alpha: XSP_001438; acetyl-CoA carboxylase carboxyl transferase subunit beta: XSP_002649; acetyl-CoA carboxylase biotin carboxyl carrier protein: XSP_000526.
2) Malonyl-CoA => Malonyl-[acyl-carrier protein]. Malonyl-CoA + Acyl-carrier protein <=> CoA + Malonyl-[acyl-carrier protein] (R01626, EC 2.3.1.39). Catalysed by [acyl-carrier-protein] S-malonyltransferase: mdcH (XSP_000560), fabD (XSP_001137).
3) From the substrate of step 1: Acetyl-CoA => Acetyl-[acyl-carrier protein]. Reaction R01624. No gene is listed for this step.
4) Acetyl-[acyl-carrier protein] + Malonyl-[acyl-carrier protein] => Acetoacetyl-[acp]. Reaction R04355 (fabB, XSP_003867, fabF), as in step 1 of module M00083.
Alternative to steps 3-4: Acetyl-CoA + Malonyl-[acyl-carrier protein] => Acetoacetyl-[acp]. Acetyl-CoA + Malonyl-[acyl-carrier protein] <=> Acetoacetyl-[acp] + CoA + CO2 (R10707, EC 2.3.1.180). Catalysed by 3-oxoacyl-[acyl-carrier-protein] synthase III: XSP_001135, XSP_002056, XSP_002554.

[Further reactions]
Hexadecanoic acid => Palmitoyl-CoA. ATP + Hexadecanoic acid + CoA <=> AMP + Palmitoyl-CoA + Diphosphate (R01280, EC 6.2.1.3). Catalysed by long-chain-fatty-acid---CoA ligase: XSP_001976.
Acyl-[acyl-carrier protein] + Malonyl-[acyl-carrier protein] => 3-Oxoacyl-[acyl-carrier protein]. Acyl-[acyl-carrier protein] + Malonyl-[acyl-carrier protein] <=> 3-Oxoacyl-[acyl-carrier protein] + CO2 + Acyl-carrier protein (R02768, EC 2.3.1.179, 2.3.1.41). Catalysed by 3-oxoacyl-[acyl-carrier-protein] synthase I: fabB, XSP_003867; 3-oxoacyl-[acyl-carrier-protein] synthase II: fabF.
3-Oxoacyl-[acyl-carrier protein] <=> (3R)-3-Hydroxyacyl-[acyl-carrier protein]. (3R)-3-Hydroxyacyl-[acyl-carrier protein] + NADP+ <=> 3-Oxoacyl-[acyl-carrier protein] + NADPH + H+ (R02767, EC 1.1.1.100). Catalysed by 3-oxoacyl-[acyl-carrier protein] reductase: XSP_000395, fabG, XSP_002011, XSP_001203.
(3R)-3-Hydroxyacyl-[acyl-carrier protein] <=> trans-2,3-Dehydroacyl-[acyl-carrier protein]. (3R)-3-Hydroxyacyl-[acyl-carrier protein] <=> trans-2,3-Dehydroacyl-[acyl-carrier protein] + H2O (R10208, EC 4.2.1.59). Catalysed by 3-hydroxyacyl-[acyl-carrier protein] dehydratase / trans-2-decenoyl-[acyl-carrier protein] isomerase: fabA; 3-hydroxyacyl-[acyl-carrier-protein] dehydratase: fabZ.
trans-2,3-Dehydroacyl-[acyl-carrier protein] <=> Acyl-[acyl-carrier protein]. Acyl-[acyl-carrier protein] + NAD+ <=> trans-2,3-Dehydroacyl-[acyl-carrier protein] + NADH + H+ (R01403, EC 1.3.1.9). Catalysed by enoyl-[acyl-carrier protein] reductase / trans-2-enoyl-CoA reductase (NAD+): XSP_000123.
Hexadecanoyl-[acp] + Malonyl-[acyl-carrier protein] => 3-Oxostearoyl-[acp]. Hexadecanoyl-[acp] + Malonyl-[acyl-carrier protein] <=> 3-Oxostearoyl-[acp] + Acyl-carrier protein + CO2 (R07762, EC 2.3.1.179, 2.3.1.41). Catalysed by 3-oxoacyl-[acyl-carrier-protein] synthase I: fabB, XSP_003867; 3-oxoacyl-[acyl-carrier-protein] synthase II: fabF.
3-Oxostearoyl-[acp] <=> (3R)-3-Hydroxyoctadecanoyl-[acyl-carrier protein]. 3-Oxostearoyl-[acp] + NADPH + H+ <=> (3R)-3-Hydroxyoctadecanoyl-[acyl-carrier protein] + NADP+ (R07763, EC 1.1.1.100). Catalysed by 3-oxoacyl-[acyl-carrier protein] reductase: XSP_000395, fabG, XSP_002011, XSP_001203.
(3R)-3-Hydroxyoctadecanoyl-[acyl-carrier protein] <=> (2E)-Octadecenoyl-[acp]. (3R)-3-Hydroxyoctadecanoyl-[acyl-carrier protein] <=> (2E)-Octadecenoyl-[acp] + H2O (R07764, EC 2.3.1.-, 4.2.1.-). Catalysed by 3-hydroxyacyl-[acyl-carrier-protein] dehydratase: fabZ.
trans-Dec-2-enoyl-[acp] <=> cis-Dec-3-enoyl-[acp] (R07639, EC 5.3.3.14). Catalysed by 3-hydroxyacyl-[acyl-carrier protein] dehydratase / trans-2-decenoyl-[acyl-carrier protein] isomerase: fabA.
Long-chain fatty acid => Long-chain acyl-CoA. ATP + Long-chain fatty acid + CoA <=> AMP + Diphosphate + Long-chain acyl-CoA (R00390, EC 6.2.1.3). Catalysed by long-chain-fatty-acid---CoA ligase: XSP_001976.

[Compounds on the reference map, across all species]
Acetyl-CoA; Malonyl-CoA; Palmitoyl-CoA; Acyl-[acyl-carrier protein]; Acyl-carrier protein; Hexadecanoic acid; Malonate; Long-chain fatty acid; 3-Oxoacyl-[acyl-carrier protein]; trans-2,3-Dehydroacyl-[acyl-carrier protein]; (9Z)-Octadecenoic acid; Oleoyl-[acyl-carrier protein]; Malonyl-[acyl-carrier protein]; (3R)-3-Hydroxyacyl-[acyl-carrier protein]; Octadecanoic acid; Decanoic acid; Dodecanoic acid; Long-chain acyl-CoA; Acetyl-[acyl-carrier protein]; Octadecanoyl-[acyl-carrier protein]; cis-Dec-3-enoyl-[acp]; But-2-enoyl-[acyl-carrier protein]; (3R)-3-Hydroxybutanoyl-[acyl-carrier protein]; (3R)-3-Hydroxydecanoyl-[acyl-carrier protein]; (3R)-3-Hydroxyoctanoyl-[acyl-carrier protein]; (3R)-3-Hydroxypalmitoyl-[acyl-carrier protein]; (3R)-3-Hydroxytetradecanoyl-[acyl-carrier protein]; Dodecanoyl-[acyl-carrier protein]; Acetoacetyl-[acp]; Butyryl-[acp]; 3-Oxohexanoyl-[acp]; (3R)-3-Hydroxyhexanoyl-[acyl-carrier protein]; trans-Hex-2-enoyl-[acp]; Hexanoyl-[acp]; 3-Oxooctanoyl-[acp]; trans-Oct-2-enoyl-[acp]; Octanoyl-[acp]; 3-Oxodecanoyl-[acp]; trans-Dec-2-enoyl-[acp]; Decanoyl-[acp]; 3-Oxododecanoyl-[acp]; (3R)-3-Hydroxydodecanoyl-[acyl-carrier protein]; trans-Dodec-2-enoyl-[acp]; 3-Oxotetradecanoyl-[acp]; trans-Tetradec-2-enoyl-[acp]; Tetradecanoyl-[acp]; 3-Oxohexadecanoyl-[acp]; trans-Hexadec-2-enoyl-[acp]; Hexadecanoyl-[acp]; Octanoic acid; Tetradecanoic acid; (9Z)-Hexadecenoic acid; 3-Oxostearoyl-[acp]; (3R)-3-Hydroxyoctadecanoyl-[acyl-carrier protein]; (2E)-Octadecenoyl-[acp]; Hexadecenoyl-[acyl-carrier protein]; Long-chain acyl-[acyl-carrier protein]; n-7 Unsaturated acyl-[acyl-carrier protein]

[Modules complete in this genome]
beta-Oxidation, acyl-CoA synthesis (M00086)
Fatty acid biosynthesis, initiation (M00082)
Fatty acid biosynthesis, elongation (M00083)

[Related pathways]
Citrate cycle (TCA cycle); Fatty acid degradation; beta-Alanine metabolism; Glycerolipid metabolism; Glycerophospholipid metabolism; Pyruvate metabolism; Lipoic acid metabolism
